Pathway: brain-derived neurotrophic factor signaling pathway
Species: Chinchilla lanigera
Database: Rat Genome Database Pathway Ontology annotations
Description: The brain-derived neurotrophic factor (BDNF) signaling pathway plays important roles in the growth, differentiation and survival of neurons, particularly the striatal neurons. BDNF signals via the tropomyosin-related kinase receptor type B (TrkB) to activate PKC, PI3K-AKT and MAPK/ERK intracellular pathways. Impaired BDNF signaling contributes to the pathogenesis of conditions such as Huntington Disease (HD) and psychiatric disorders. Upregulation, on the other hand, is associated with several malignancies.
Identifier: PW:0000572
Parent terms: is a neurotrophic factor signaling pathway
Evidence codes: ISO sequence orthology

Genes annotated directly (6):
- Ntrk2 (neurotrophic receptor tyrosine kinase 2): ISO PMID:23670594
- Frs2 (fibroblast growth factor receptor substrate 2): ISO PMID:23670594
- Tiam1 (TIAM Rac1 associated GEF 1): ISO PMID:23670594
- Bdnf (brain derived neurotrophic factor): ISO PMID:23670594
- Shc1 (SHC adaptor protein 1): ISO PMID:23670594
- Grb2 (growth factor receptor bound protein 2): ISO PMID:23670594
